Protein modification > phosphorylation > TKL protein kinase superfamily > LRR-X protein kinase families
Amborella trichopoda, MapMan bin assignment (PLAZA 5.0)

Identifier: 18.4.1.10
Parent bin: Protein modification > phosphorylation > TKL protein kinase superfamily
Child terms with annotated genes: Protein modification > phosphorylation > TKL protein kinase superfamily > LRR-X protein kinase families > protein kinase (LRR-Xa) (2); Protein modification > phosphorylation > TKL protein kinase superfamily > LRR-X protein kinase families > protein kinase (LRR-Xb) (9); Protein modification > phosphorylation > TKL protein kinase superfamily > LRR-X protein kinase families > protein kinase (LRR-Xc) (2)

Protein modification > phosphorylation > TKL protein kinase superfamily > LRR-X protein kinase families > protein kinase (LRR-Xa) (2):
ATR0624G127 ATR0749G046

Protein modification > phosphorylation > TKL protein kinase superfamily > LRR-X protein kinase families > protein kinase (LRR-Xb) (9):
ATR0217G002 ATR0584G132 ATR0598G131 ATR0618G359 ATR0680G413 ATR0684G145 ATR0706G255 ATR1120G023 ATR1147G009

Protein modification > phosphorylation > TKL protein kinase superfamily > LRR-X protein kinase families > protein kinase (LRR-Xc) (2):
- ATR0332G030
- ATR0152G022
